EMBL GEMs Sulfitobacter noctilucicola NB 77, a genome-scale metabolic model of Sulfitobacter noctilucicola NB 77: subsystems with one or two reactions
The model file names no subsystems; reactions are grouped by the subsystem or pathway that their identifiers have in BiGG, VMH, KEGG or MetaCyc, so a group may be only a fragment of its pathway.

Benzoate degradation
1. 3-oxoadipyl-CoA thiolase, EC 2.3.1.174
   CoA + 3-Oxoadipyl-CoA -> Acetyl-CoA + Succinyl-CoA  (cytosol)
   Genes: WP_025054560.1 or WP_025055188.1

Carbohydrate Metabolism
1. Acetolactate decarboxylase, EC 4.1.1.5
   (S)-2-Acetolactate + H+ -> CO2 + R Acetoin  (cytosol)

Propanoate metabolism
1. Acetyl-CoA synthase (propionate), EC 6.2.1.17
   ATP + CoA + Propionate (n-C3:0) -> AMP + Propanoyl-CoA + Diphosphate  (cytosol)
   Genes: WP_025054463.1 or WP_025057012.1
2. (S)-Methylmalonate semialdehyde:NAD+ oxidoreductase (CoA-propanoylating), EC 1.2.1.27
   CoA + NAD+ + (S)-Methylmalonate semialdehyde -> CO2 + NADH + Propanoyl-CoA  (cytosol)

Nucleotides
1. Adenylate kinase (d form)
   DAMP + DATP <-> 2 DADP  (cytosol)
   Genes: WP_025054708.1
2. Sulfate adenylyltransferase, EC 2.7.7.4
   ATP + H+ + Sulfate -> Adenosine 5'-phosphosulfate + Diphosphate  (cytosol)
   Genes: WP_025054506.1

Purine metabolism (De novo)
1. Phosphoribosylaminoimidazole carboxylase  ATP dependent
   5-amino-1-(5-phospho-D-ribosyl)imidazole + ATP + CO2 + H2O -> 5-amino-1-(5-phospho-D-ribosyl)imidazole-4-carboxylate + ADP + 2 H+ + Phosphate  (cytosol)
   Genes: WP_025054512.1 and WP_037969384.1

Stickland Reaction
1. D-alanine transaminase, EC 2.6.1.21
   2-Oxoglutarate + D-Alanine <-> D-Glutamate + Pyruvate  (cytosol)
   Genes: WP_025054897.1

Redox Metabolism
1. Peroxidase (multiple substrates), EC 1.11.1.7
   Hydrogen peroxide + Methanol -> Formaldehyde + 2 H2O  (cytosol)
   Genes: WP_025056338.1
2. Aldehyde dehydrogenase  formaldehyde  NAD, EC 1.2.1.46
   Formaldehyde + H2O + NAD+ -> Formate + 2 H+ + NADH  (cytosol)
   Genes: WP_025054416.1 or WP_025055613.1

ATP-driven transport
1. L-asparagine transport via ABC system
   ATP [cytosol] + H2O [cytosol] + L-Asparagine [extracellular space] -> ADP [cytosol] + L-Asparagine [cytosol] + H+ [cytosol] + Phosphate [cytosol]
2. L-threonine transport via ABC system
   ATP [cytosol] + H2O [cytosol] + L-Threonine [extracellular space] -> ADP [cytosol] + H+ [cytosol] + Phosphate [cytosol] + L-Threonine [cytosol]
   Genes: WP_025053782.1 and WP_025053961.1 and WP_025055639.1 and WP_025055643.1 and WP_025057317.1

Glycine, serine and threonine metabolism
1. Betaine-aldehyde dehydrogenase, EC 1.2.1.8
   Betaine aldehyde + H2O + NAD+ -> Glycine betaine + 2 H+ + NADH  (cytosol)
   Genes: WP_025056700.1
2. Glycine-cleavage complex, EC 1.4.4.2
   Glycine + H+ + Lipoylprotein -> CO2 + S Aminomethyldihydrolipoylprotein  (cytosol)

Alternate Carbon and Nitrogen source, Amines and Polyamines Metabolism
1. Betaine-aldehyde dehydrogenase, EC 1.2.1.8
   Betaine aldehyde + H2O + NADP+ -> Glycine betaine + 2 H+ + NADPH  (cytosol)
   Genes: WP_025056700.1
2. CHOLINE-SULFATASE-RXN, EC 3.1.6.6
   H2O + Choline sulfate -> Choline + H+ + Sulfate  (cytosol)
   Genes: WP_025056699.1

Aromatic Compounds Degradation, Toluene Pathway
1. Catechol 2 3 dioxygenase, EC 1.13.11.2
   O2 + Catechol -> 2-Hydroxymuconate semialdehyde  (cytosol)
   Genes: WP_025055154.1
2. 2 hydroxymuconic semi aldehyde, EC 3.7.1.9
   H2O + 2-Hydroxymuconate semialdehyde -> Formate + 2 H+ + 2-Oxopent-4-enoate  (cytosol)
   Genes: WP_025055510.1

Glycerolipid Synthesis
1. CDAPPA HP, EC 3.6.1.26
   H2O + CDP-Diacylglycerol Hp specific -> CMP + 2 H+ + Phosphatidic acid Hp specific  (cytosol)
2. DASYN HP, EC 2.7.7.41
   CTP + H+ + Phosphatidic acid Hp specific <-> Diphosphate + CDP-Diacylglycerol Hp specific  (cytosol)
   Genes: WP_025057508.1

Phenylacetyl-CoA pathway
1. 1,2-Dihydroxy-1,2-dihydrophenylacetyl-CoA Hydratase/Isomerase/Ketothiolase complex
   CoA + 2 H2O + 1,2-Dihydroxy-1,2-dihydrophenylacetyl-CoA -> (3S)-3-Hydroxyadipyl-CoA + Acetyl-CoA + H+ + H2  (cytosol)
   Genes: WP_025055188.1 and WP_025055194.1 and WP_025057099.1

Riboflavin metabolism
1. GTP cyclohydrolase II
   GTP + 3 H2O -> Formate + 2 H+ + Diphosphate + 2 5 Diamino 6 hydroxy 4 5 phosphoribosylamino pyrimidine  (cytosol)
   Genes: WP_025055563.1 or WP_025056280.1
2. Diaminohydroxyphosphoribosylaminopyrimidine deaminase
   H+ + H2O + 2 5 Diamino 6 hydroxy 4 5 phosphoribosylamino pyrimidine -> 5-Amino-6-(5'-phosphoribosylamino)uracil + Ammonium  (cytosol)
   Genes: WP_037969770.1

Methane metabolism
1. Formate dehydrogenase, EC 1.2.1.2
   Formate + NAD+ -> CO2 + NADH  (cytosol)
   Genes: (WP_025054578.1 and WP_025054926.1) or (WP_025054578.1 and WP_025055633.1)

Wood Ljungadhl Pathway
1. Formate Dehydrogenase(Ferredoxin dependent)
   CO2 + H+ + Ferredoxin (reduced form 4:2) -> Formate + Ferredoxin (oxidized form 4:2)  (cytosol)
   Genes: WP_025055633.1

Phosphate and sulfur
1. FMN dependent monooxygenase  taurine
   O2 + Taurine + Flavin mononucleotide reduced -> FMN + H+ + H2O + Sulfite + Aminoacetaldehyde  (cytosol)

Membrane bioenergetics
1. FMN reductase  NADPH dependent
   FMN + H+ + NADPH -> NADP+ + Flavin mononucleotide reduced  (cytosol)

Photosynthesis
1. Ferredoxin---NADP+ reductase, EC 1.18.1.2
   H+ + NADP+ + 2 Reduced ferredoxin <-> NADPH + 2 Oxidized ferredoxin  (cytosol)

Glycolysis
1. GADktpp, EC 1.1.99.3
   FAD [cytosol] + D-Gluconate [periplasm] <-> FADH2 [cytosol] + 2-Dehydro-D-gluconate [periplasm]

Putative Transporters
1. D-galactarte transport via proton symport, reversible
   D-Galactarate [extracellular space] + H+ [extracellular space] <-> D-Galactarate [cytosol] + H+ [cytosol]

One carbon pool by folate
1. Glycine cleavage complex, EC 2.1.2.10
   5,6,7,8-Tetrahydrofolate + S Aminomethyldihydrolipoylprotein -> 5,10-Methylenetetrahydrofolate + Ammonium + Dihydrolipolprotein  (cytosol)
   Genes: WP_025055586.1 or WP_025056021.1

Membrane Metabolism
1. GGLUCT2
   5 L Glutamyl L alanine -> L-Alanine + 5-Oxoproline  (cytosol)

Glyoxylate Metabolism
1. Glycolate dehydrogenase (NAD), EC 1.1.1.79
   Glyoxylate + H+ + NADH -> Glycolate + NAD+  (cytosol)
   Genes: WP_025053726.1 or WP_025055693.1 or WP_025055873.1
2. Glycolate dehydrogenase (NADP), EC 1.1.1.79
   Glyoxylate + H+ + NADPH -> Glycolate + NADP+  (cytosol)
   Genes: WP_025053726.1 or WP_025055693.1 or WP_025055873.1

Purine metabolism
1. Gnnuc, EC 3.2.2.8
   Guanosine + H2O -> Guanine + D-Ribose  (cytosol)
   Genes: WP_025057189.1

Glutathione metabolism
1. Glutathione peridoxase, EC 1.11.1.9
   2 Reduced glutathione + Hydrogen peroxide -> Oxidized glutathione + 2 H2O  (cytosol)
   Genes: WP_025055093.1
2. 5-Oxoproline amidohydrolase (ATP-hydrolysing) (ir), EC 3.5.2.9
   ATP + 2 H2O + 5-Oxoproline -> ADP + L-Glutamate + H+ + Phosphate  (cytosol)
   Genes: WP_025055941.1 or WP_025055968.1

Terpenoid backbone biosynthesis
1. Hydroxymethylglutaryl-CoA lyase, EC 4.1.3.4
   Hydroxymethylglutaryl CoA -> Acetoacetate + Acetyl-CoA  (cytosol)
   Genes: WP_025056461.1 or WP_025057016.1

Channel-type facilitator
1. Potassium transport out via proton antiport
   Potassium [cytosol] + H+ [extracellular space] -> H+ [cytosol] + Potassium [extracellular space]
   Genes: WP_025054621.1 or WP_025054622.1 or WP_025054623.1 or WP_025054625.1 or WP_025054626.1

Starch and sucrose metabolism
1. Alpha glucosidase, EC 3.2.1.20
   H2O + Maltose -> 2 D-Glucose  (cytosol)

Fructose and mannose metabolism
1. Mannose 1 phosphate guanylyltransferase, EC 2.7.7.13
   GTP + H+ + D-Mannose 1-phosphate -> GDP-D-mannose + Diphosphate  (cytosol)
   Genes: WP_025055288.1
2. D sorbitol dehydrogenase  D fructose producing, EC 1.1.1.15
   NAD+ + D-Sorbitol -> D-Fructose + H+ + NADH  (cytosol)
   Genes: WP_025054642.1

Inositol phosphate metabolism
1. Myo Inositol 1 phosphate synthase, EC 5.5.1.4
   D-Glucose 6-phosphate -> 1D-myo-Inositol 1-phosphate  (cytosol)
   Genes: WP_025054359.1 or WP_025055844.1

1 2 Propanediol Catabolism
1. Methylmalonate-semialdehyde dehydrogenase (propanol), EC 1.2.1.87
   CoA + NAD+ + Propanal <-> H+ + NADH + Propanoyl-CoA  (cytosol)
   Genes: WP_025054026.1

Inositol Metabolism
1. Methylmalonate-semialdehyde dehydrogenase (malonic semialdehyde), EC 1.2.1.27
   CoA + Malonate semialdehyde + NAD+ -> Acetyl-CoA + CO2 + NADH  (cytosol)
   Genes: WP_025054026.1

Mannitol Metabolism
1. Mannitol dehydrogenase (fructose), EC 1.1.1.67
   NAD+ + D-Mannitol -> D-Fructose + H+ + NADH  (cytosol)
   Genes: WP_025056609.1
2. Mannitol dehydrogenase, EC 1.1.1.255
   NAD+ + D-Mannitol <-> H+ + D-Mannose + NADH  (cytosol)
   Genes: WP_025056609.1

Other
1. Ammomnium proton dissociation
   H+ + Ammonia <-> Ammonium  (cytosol)
   Genes: none (spontaneous)

Biomass and maintenance functions
1. Nucleoside-triphosphatase (ATP), EC 3.6.4.9
   ATP + H2O -> ADP + H+ + Phosphate  (cytosol)
   Genes: WP_025055215.1 or WP_025056197.1
2. ATP maintenance requirement, EC 3.6.1.15, 3.6.1.3, 3.6.1.5
   ATP + H2O -> ADP + H+ + Phosphate  (cytosol)
   Genes: none (spontaneous)

Fatty Acid Metabolism
1. PLIPA1E160, EC 3.1.1.32
   H2O + Phosphatidylethanolamine (dihexadecanoyl, n-C16:0) -> 2-Acyl-sn-glycero-3-phosphoethanolamine (n-C16:0) + H+ + Hexadecanoate (n-C16:0)  (cytosol)
2. PLIPA1E180, EC 3.1.1.32
   H2O + Phosphatidylethanolamine (dioctadecanoyl, n-C18:0) -> 2-Acyl-sn-glycero-3-phosphoethanolamine (n-C18:0) + H+ + Octadecanoate (n-C18:0)  (cytosol)

Respiration
1. Polyphosphate kinase
   ATP + Diphosphate -> ADP + Inorganic triphosphate  (cytosol)
   Genes: WP_025054817.1 or WP_025056721.1
2. Polyphosphate kinase
   ATP + Phosphate -> ADP + Diphosphate  (cytosol)
   Genes: WP_025054817.1

Vitamin B6 metabolism
1. Pyridoxine oxidase, EC 1.4.3.5
   O2 + Pyridoxine -> Hydrogen peroxide + Pyridoxal  (cytosol)
   Genes: WP_025057119.1

Pyridoxine Metabolism
1. Pyridoxal oxidase, EC 1.4.3.5
   2 Hydrogen peroxide + Pyridoxamine -> 2 H2O + Ammonium + 0.5 O2 + Pyridoxal  (cytosol)
   Genes: WP_025057119.1

Secondary transporters
1. D sorbitol transport in via proton symport
   H+ [extracellular space] + D-Sorbitol [extracellular space] -> H+ [cytosol] + D-Sorbitol [cytosol]

Alanine, aspartate and glutamate metabolism
1. Serine-pyruvate aminotransferase, EC 2.6.1.51
   Pyruvate + L-Serine <-> L-Alanine + Hydroxypyruvate  (cytosol)
   Genes: WP_025056449.1 or WP_025056904.1

Oxidoreduction of electron transfer metabolites
1. Succinyl-coA reductase (NADPH), EC 1.2.1.76
   H+ + NADPH + Succinyl-CoA <-> CoA + NADP+ + Succinic semialdehyde  (cytosol)
   Genes: WP_025054988.1

SUCC transport
1. Succinate transport via ABC system
   ATP [cytosol] + H2O [cytosol] + Succinate [extracellular space] -> ADP [cytosol] + H+ [cytosol] + Phosphate [cytosol] + Succinate [cytosol]
   Genes: WP_025056450.1

FUM transport
1. Succinate:fumarate antiporter
   Succinate [cytosol] + Fumarate [extracellular space] <-> Fumarate [cytosol] + Succinate [extracellular space]

Cofactor and Prosthetic Group Metabolism
1. Hydrogen peroxide reductase (thioredoxin), EC 1.11.1.16
   Hydrogen peroxide + Reduced thioredoxin -> 2 H2O + Oxidized thioredoxin  (cytosol)
   Genes: (WP_025054014.1 and WP_025055285.1) or (WP_025054014.1 and WP_025055566.1)

Pyrimidine metabolism
1. Thymidylate synthase (FAD dependent), EC 2.1.1.148
   DUMP + H+ + 5,10-Methylenetetrahydrofolate + NADPH -> DTMP + NADP+ + 5,6,7,8-Tetrahydrofolate  (cytosol)
   Genes: WP_025056758.1

Tryptophan metabolism
1. Tryptophan transaminase, EC 2.6.1.27
   2-Oxoglutarate + L-Tryptophan <-> L-Glutamate + Indolepyruvate  (cytosol)
   Genes: WP_025054923.1 or WP_025054958.1 or WP_025054973.1 or WP_025055180.1 or WP_025056274.1 or WP_025056277.1 or WP_025057116.1

Sulfur metabolism
1. Thiosulfate Reductase, EC 2.8.1.3
   2 Reduced glutathione + Thiosulfate <-> Oxidized glutathione + Hydrogen sulfide + Sulfite  (cytosol)

UREA CYCLE
1. Urease, EC 3.5.1.5
   2 H+ + H2O + Urea -> CO2 + 2 Ammonium  (cytosol)
   Genes: WP_025056324.1 and WP_025056325.1 and WP_025056326.1

Transport, ABC system
1. Urea transport via ABC system (periplasm)
   ATP [cytosol] + H2O [cytosol] + Urea [periplasm] -> ADP [cytosol] + H+ [cytosol] + Phosphate [cytosol] + Urea [cytosol]
   Genes: WP_025056316.1 and WP_025056318.1 and WP_025056319.1 and WP_025056320.1 and WP_025057318.1